Pathway: Ribosome - Malania oleifera
KEGG pathway mof03010
Organism: Malania oleifera (Eukaryotes > Plants > Eudicots > Ximeniaceae)
Projected from a reference pathway through KEGG orthologs, so not all of it need apply to this organism.
Class: Genetic Information Processing > Translation

Genes:
- 131147447: 18S ribosomal RNA [K01979]
- 131161174: 18S ribosomal RNA [K01979]
- 131161175: 18S ribosomal RNA [K01979]
- 131161176: 18S ribosomal RNA [K01979]
- 131161177: 18S ribosomal RNA [K01979]
- 131143631: 28S ribosomal RNA [K01982]
- 131147471: 28S ribosomal RNA [K01982]
- 131147472: 28S ribosomal RNA [K01982]
- 131147473: 28S ribosomal RNA [K01982]
- 131147474: 28S ribosomal RNA [K01982]
- 131147475: 28S ribosomal RNA [K01982]
- 131147476: 28S ribosomal RNA [K01982]
- 131147477: 28S ribosomal RNA [K01982]
- 131147478: 28S ribosomal RNA [K01982]
- 131147479: 28S ribosomal RNA [K01982]
- 131147482: 28S ribosomal RNA [K01982]
- 131147483: 28S ribosomal RNA [K01982]
- 131147484: 28S ribosomal RNA [K01982]
- 131147485: 28S ribosomal RNA [K01982]
- 131147486: 28S ribosomal RNA [K01982]
- 131147487: 28S ribosomal RNA [K01982]
- 131147488: 28S ribosomal RNA [K01982]
- 131147489: 28S ribosomal RNA [K01982]
- 131147490: 28S ribosomal RNA [K01982]
- 131147491: 28S ribosomal RNA [K01982]
- 131147493: 28S ribosomal RNA [K01982]
- 131147494: 28S ribosomal RNA [K01982]
- 131147495: 28S ribosomal RNA [K01982]
- 131147496: 28S ribosomal RNA [K01982]
- 131147498: 28S ribosomal RNA [K01982]
- 131147499: 28S ribosomal RNA [K01982]
- 131147500: 28S ribosomal RNA [K01982]
- 131147501: 28S ribosomal RNA [K01982]
- 131147506: 28S ribosomal RNA [K01982]
- 131147508: 28S ribosomal RNA [K01982]
- 131150064: 28S ribosomal RNA [K01982]
- 131161184: 28S ribosomal RNA [K01982]
- 131161186: 28S ribosomal RNA [K01982]
- 131161187: 28S ribosomal RNA [K01982]
- 131161188: 28S ribosomal RNA [K01982]
- 131161189: 28S ribosomal RNA [K01982]
- 131161190: 28S ribosomal RNA [K01982]
- 131161192: 28S ribosomal RNA [K01982]
- 131161193: 28S ribosomal RNA [K01982]
- 131161194: 28S ribosomal RNA [K01982]
- 131161195: 28S ribosomal RNA [K01982]
- 131161196: 28S ribosomal RNA [K01982]
- 131161198: 28S ribosomal RNA [K01982]
- 131161199: 28S ribosomal RNA [K01982]
- 131161200: 28S ribosomal RNA [K01982]
- 131161201: 28S ribosomal RNA [K01982]
- 131161202: 28S ribosomal RNA [K01982]
- 131145241: 5S ribosomal RNA [K01981]
- 131146985: 5S ribosomal RNA [K01981]
- 131147064: 5S ribosomal RNA [K01981]
- 131149931: 5S ribosomal RNA [K01981]
- 131150039: 5S ribosomal RNA [K01981]
- 131150073: 5S ribosomal RNA [K01981]
- 131150084: 5S ribosomal RNA [K01981]
- 131154604: 5S ribosomal RNA [K01981]
- 131156792: 5S ribosomal RNA [K01981]
- 131156897: 5S ribosomal RNA [K01981]
- 131158908: 5S ribosomal RNA [K01981]
- 131158909: 5S ribosomal RNA [K01981]
- 131158910: 5S ribosomal RNA [K01981]
- 131158911: 5S ribosomal RNA [K01981]
- 131158912: 5S ribosomal RNA [K01981]
- 131158913: 5S ribosomal RNA [K01981]
- 131158914: 5S ribosomal RNA [K01981]
- 131158915: 5S ribosomal RNA [K01981]
- 131158916: 5S ribosomal RNA [K01981]
- 131158918: 5S ribosomal RNA [K01981]
- 131158919: 5S ribosomal RNA [K01981]
- 131158920: 5S ribosomal RNA [K01981]
- 131158921: 5S ribosomal RNA [K01981]
- 131158922: 5S ribosomal RNA [K01981]
- 131158923: 5S ribosomal RNA [K01981]
- 131158924: 5S ribosomal RNA [K01981]
- 131158925: 5S ribosomal RNA [K01981]
- 131158926: 5S ribosomal RNA [K01981]
- 131158927: 5S ribosomal RNA [K01981]
- 131158929: 5S ribosomal RNA [K01981]
- 131158930: 5S ribosomal RNA [K01981]
- 131158931: 5S ribosomal RNA [K01981]
- 131158932: 5S ribosomal RNA [K01981]
- 131158933: 5S ribosomal RNA [K01981]
- 131158935: 5S ribosomal RNA [K01981]
- 131158936: 5S ribosomal RNA [K01981]
- 131158939: 5S ribosomal RNA [K01981]
- 131158944: 5S ribosomal RNA [K01981]
- 131158956: 5S ribosomal RNA [K01981]
- 131158968: 5S ribosomal RNA [K01981]
- 131158979: 5S ribosomal RNA [K01981]
- 131158991: 5S ribosomal RNA [K01981]
- 131159003: 5S ribosomal RNA [K01981]
- 131159014: 5S ribosomal RNA [K01981]
- 131159020: 5S ribosomal RNA [K01981]
- 131159026: 5S ribosomal RNA [K01981]
- 131159038: 5S ribosomal RNA [K01981]
- 131159049: 5S ribosomal RNA [K01981]
- 131159061: 5S ribosomal RNA [K01981]
- 131159073: 5S ribosomal RNA [K01981]
- 131159085: 5S ribosomal RNA [K01981]
- 131159095: 5S ribosomal RNA [K01981]
- 131159096: 5S ribosomal RNA [K01981]
- 131159097: 5S ribosomal RNA [K01981]
- 131159098: 5S ribosomal RNA [K01981]
- 131159100: 5S ribosomal RNA [K01981]
- 131159101: 5S ribosomal RNA [K01981]
- 131159102: 5S ribosomal RNA [K01981]
- 131159103: 5S ribosomal RNA [K01981]
- 131159104: 5S ribosomal RNA [K01981]
- 131159105: 5S ribosomal RNA [K01981]
- 131159106: 5S ribosomal RNA [K01981]
- 131159107: 5S ribosomal RNA [K01981]
- 131159108: 5S ribosomal RNA [K01981]
- 131159109: 5S ribosomal RNA [K01981]
- 131159110: 5S ribosomal RNA [K01981]
- 131159111: 5S ribosomal RNA [K01981]
- 131159112: 5S ribosomal RNA [K01981]
- 131159113: 5S ribosomal RNA [K01981]
- 131159114: 5S ribosomal RNA [K01981]
- 131159116: 5S ribosomal RNA [K01981]
- 131159117: 5S ribosomal RNA [K01981]
- 131159118: 5S ribosomal RNA [K01981]
- 131159119: 5S ribosomal RNA [K01981]
- 131159120: 5S ribosomal RNA [K01981]
- 131159121: 5S ribosomal RNA [K01981]
- 131159122: 5S ribosomal RNA [K01981]
- 131159123: 5S ribosomal RNA [K01981]
- 131159124: 5S ribosomal RNA [K01981]
- 131159125: 5S ribosomal RNA [K01981]
- 131159126: 5S ribosomal RNA [K01981]
- 131159127: 5S ribosomal RNA [K01981]
- 131159128: 5S ribosomal RNA [K01981]
- 131161022: 5S ribosomal RNA [K01981]
- 131163137: 5S ribosomal RNA [K01981]
- 131163246: 5S ribosomal RNA [K01981]
- 131167136: 5S ribosomal RNA [K01981]
- 131167191: 5S ribosomal RNA [K01981]
- 131167203: 5S ribosomal RNA [K01981]
- 131143663: 5.8S ribosomal RNA [K01986]
- 131147268: 5.8S ribosomal RNA [K01986]
- 131147269: 5.8S ribosomal RNA [K01986]
- 131147270: 5.8S ribosomal RNA [K01986]
- 131147271: 5.8S ribosomal RNA [K01986]
- 131147272: 5.8S ribosomal RNA [K01986]
- 131147273: 5.8S ribosomal RNA [K01986]
- 131147303: 5.8S ribosomal RNA [K01986]
- 131147314: 5.8S ribosomal RNA [K01986]
- 131147326: 5.8S ribosomal RNA [K01986]
- 131147337: 5.8S ribosomal RNA [K01986]
- 131147348: 5.8S ribosomal RNA [K01986]
- 131147361: 5.8S ribosomal RNA [K01986]
- 131147373: 5.8S ribosomal RNA [K01986]
- 131147385: 5.8S ribosomal RNA [K01986]
- 131147397: 5.8S ribosomal RNA [K01986]
- 131147409: 5.8S ribosomal RNA [K01986]
- 131147420: 5.8S ribosomal RNA [K01986]
- 131147431: 5.8S ribosomal RNA [K01986]
- 131147443: 5.8S ribosomal RNA [K01986]
- 131147450: 5.8S ribosomal RNA [K01986]
- 131147451: 5.8S ribosomal RNA [K01986]
- 131147452: 5.8S ribosomal RNA [K01986]
- 131147453: 5.8S ribosomal RNA [K01986]
- 131147455: 5.8S ribosomal RNA [K01986]
- 131147456: 5.8S ribosomal RNA [K01986]
- 131147457: 5.8S ribosomal RNA [K01986]
- 131147458: 5.8S ribosomal RNA [K01986]
- 131147459: 5.8S ribosomal RNA [K01986]
- 131147460: 5.8S ribosomal RNA [K01986]
- 131147461: 5.8S ribosomal RNA [K01986]
- 131147462: 5.8S ribosomal RNA [K01986]
- 131147463: 5.8S ribosomal RNA [K01986]
- 131147464: 5.8S ribosomal RNA [K01986]
- 131147465: 5.8S ribosomal RNA [K01986]
- 131147466: 5.8S ribosomal RNA [K01986]
- 131147467: 5.8S ribosomal RNA [K01986]
- 131147468: 5.8S ribosomal RNA [K01986]
- 131147469: 5.8S ribosomal RNA [K01986]
- 131147480: 5.8S ribosomal RNA [K01986]
- 131147492: 5.8S ribosomal RNA [K01986]
- 131147504: 5.8S ribosomal RNA [K01986]
- 131147514: 5.8S ribosomal RNA [K01986]
- 131147515: 5.8S ribosomal RNA [K01986]
- 131147516: 5.8S ribosomal RNA [K01986]
- 131147517: 5.8S ribosomal RNA [K01986]
- 131147518: 5.8S ribosomal RNA [K01986]
- 131147519: 5.8S ribosomal RNA [K01986]
- 131147520: 5.8S ribosomal RNA [K01986]
- 131150023: 5.8S ribosomal RNA [K01986]
- 131161092: 5.8S ribosomal RNA [K01986]
- 131161104: 5.8S ribosomal RNA [K01986]
- 131161115: 5.8S ribosomal RNA [K01986]
- 131161126: 5.8S ribosomal RNA [K01986]
- 131161139: 5.8S ribosomal RNA [K01986]
- 131161150: 5.8S ribosomal RNA [K01986]
- 131161161: 5.8S ribosomal RNA [K01986]
- 131161172: 5.8S ribosomal RNA [K01986]
- 131161179: 5.8S ribosomal RNA [K01986]
- 131161180: 5.8S ribosomal RNA [K01986]
- 131161181: 5.8S ribosomal RNA [K01986]
- 131161182: 5.8S ribosomal RNA [K01986]
- 131161183: 5.8S ribosomal RNA [K01986]
- 131161185: 5.8S ribosomal RNA [K01986]
- 131161197: 5.8S ribosomal RNA [K01986]
- 131161204: 5.8S ribosomal RNA [K01986]
- 131161205: 5.8S ribosomal RNA [K01986]
- 131161206: 5.8S ribosomal RNA [K01986]
- 131161207: 5.8S ribosomal RNA [K01986]
- 131161208: 5.8S ribosomal RNA [K01986]
- 131163228: 5.8S ribosomal RNA [K01986]
- 131167118: small ribosomal subunit protein uS2-like [K02998]
- 131167119: small ribosomal subunit protein uS2-like [K02998]
- 131167355: small ribosomal subunit protein uS5x [K02981]
- 131158206: small ribosomal subunit protein uS3x [K02985]
- 131154421: small ribosomal subunit protein eS1y [K02984]
- 131154544: small ribosomal subunit protein eS1z [K02984]
- 131151743: small ribosomal subunit protein eS4z-like [K02987]
- 131167108: small ribosomal subunit protein eS4 [K02987]
- 131158890: small ribosomal subunit protein uS7-like [K02989]
- 131167855: small ribosomal subunit protein uS7-like isoform X1 [K02989]
- 131167856: small ribosomal subunit protein uS7-like [K02989]
- 131159578: small ribosomal subunit protein eS6-like [K02991]
- 131159579: small ribosomal subunit protein eS6-like [K02991]
- 131161363: small ribosomal subunit protein eS6 [K02991]
- 131150510: small ribosomal subunit protein eS7 isoform X1 [K02993]
- 131155556: small ribosomal subunit protein eS7-like [K02993]
- 131154789: small ribosomal subunit protein eS8-like [K02995]
- 131162825: small ribosomal subunit protein eS8 [K02995]
- 131149003: small ribosomal subunit protein uS4y-like [K02997]
- 131158537: small ribosomal subunit protein uS4y-like [K02997]
- 131158546: small ribosomal subunit protein uS4y [K02997]
- 131146888: small ribosomal subunit protein eS10z-like [K02947]
- 131157145: small ribosomal subunit protein eS10z-like [K02947]
- 131157891: small ribosomal subunit protein uS17 [K02949]
- 131157892: small ribosomal subunit protein uS17 isoform X1 [K02949]
- 131158002: small ribosomal subunit protein eS12-like [K02951]
- 131158222: small ribosomal subunit protein eS12-like [K02951]
- 131146926: small ribosomal subunit protein uS15-like [K02953]
- 131165285: small ribosomal subunit protein uS15 [K02953]
- 131144299: small ribosomal subunit protein uS11z-like isoform X1 [K02955]
- 131147830: small ribosomal subunit protein uS11z-like [K02955]
- 131162845: small ribosomal subunit protein uS11z [K02955]
- 131150715: small ribosomal subunit protein uS19x [K02958]
- 131152954: small ribosomal subunit protein uS19x [K02958]
- 131149569: small ribosomal subunit protein uS8z/uS8w-like [K02957]
- 131164174: small ribosomal subunit protein uS8my-like [K02957]
- 131165560: small ribosomal subunit protein uS8z/uS8w [K02957]
- 131152837: small ribosomal subunit protein uS9-like [K02960]
- 131154867: small ribosomal subunit protein uS9 [K02960]
- 131154874: small ribosomal subunit protein uS9-like [K02960]
- 131160921: small ribosomal subunit protein uS9-like [K02960]
- 131154426: small ribosomal subunit protein eS17-like [K02962]
- 131157582: small ribosomal subunit protein eS17-like [K02962]
- 131164466: small ribosomal subunit protein eS17-like [K02962]
- 131165258: small ribosomal subunit protein eS17 [K02962]
- 131166936: small ribosomal subunit protein eS17w-like [K02962]
- 131155629: small ribosomal subunit protein uS13z/uS13y/uS13x isoform X1 [K02964]
- 131155630: small ribosomal subunit protein uS13z/uS13y/uS13x [K02964]
- 131155631: small ribosomal subunit protein uS13z/uS13y/uS13x [K02964]
- 131147103: small ribosomal subunit protein eS19x [K02966]
- 131147119: small ribosomal subunit protein eS19x-like [K02966]
- 131146928: small ribosomal subunit protein uS10y [K02969]
- 131154540: small ribosomal subunit protein uS10y-like [K02969]
- 131154078: small ribosomal subunit protein eS21y isoform X1 [K02971]
- 131155694: small ribosomal subunit protein eS21 [K02971]
- 131149470: small ribosomal subunit protein uS12 [K02973]
- 131167098: small ribosomal subunit protein uS12-like [K02973]
- 131168046: small ribosomal subunit protein uS12-like [K02973]
- 131150438: small ribosomal subunit protein eS24z isoform X1 [K02974]
- 131153402: small ribosomal subunit protein eS24z [K02974]
- 131149219: small ribosomal subunit protein eS25y-like [K02975]
- 131158060: small ribosomal subunit protein eS25 [K02975]
- 131147749: small ribosomal subunit protein eS26 [K02976]
- 131154287: small ribosomal subunit protein eS27w [K02978]
- 131145210: ubiquitin-ribosomal protein eS31 fusion protein [K02977]
- 131151691: ubiquitin-ribosomal protein eS31 fusion protein [K02977]
- 131154837: ubiquitin-ribosomal protein eS31 fusion protein [K02977]
- 131153250: small ribosomal subunit protein eS28x-like [K02979]
- 131155670: small ribosomal subunit protein eS28x-like isoform X1 [K02979]
- 131155338: small ribosomal subunit protein uS14z/uS14y/uS14x-like [K02980]
- 131161588: small ribosomal subunit protein uS14z/uS14y/uS14x [K02980]
- 131164364: small ribosomal subunit protein uS14z/uS14y/uS14x [K02980]
- 131157101: small ribosomal subunit protein eS30z/eS30y/eS30x [K02983]
- 131164033: small ribosomal subunit protein eS30z/eS30y/eS30x [K02983]
- 131146727: small ribosomal subunit protein RACK1 [K14753]
- 131151705: small ribosomal subunit protein bS1c [K02945]
- 131162252: protein PIGMENT DEFECTIVE 338, chloroplastic isoform X1 [K02945]
- 131144183: small ribosomal subunit protein uS5c [K02988]
- 131159240: uncharacterized protein LOC131159240 [K02988]
- 131157001: small ribosomal subunit protein bS6c [K02990]
- 131157911: uncharacterized protein LOC131157911 [K02990]
- 131157920: small ribosomal subunit protein uS9m isoform X1 [K02996]
- 131161333: small ribosomal subunit protein uS9c [K02996]
- 131153210: uncharacterized protein LOC131153210 [K02946]
- 131164005: small ribosomal subunit protein uS11m [K02948]
- 131161799: small ribosomal subunit protein uS13c-like [K02952]
- 131165729: small ribosomal subunit protein uS13c-like [K02952]
- 131150291: small ribosomal subunit protein uS14m [K02954]
- 131165948: small ribosomal subunit protein bS16m/bS16c [K02959]
- 131156181: uncharacterized protein LOC131156181 [K02961]
- 131157212: small ribosomal subunit protein uS17c [K02961]
- 131157890: small ribosomal subunit protein bS20c [K02968]
- 131144276: uncharacterized protein LOC131144276 isoform X1 [K02970]
- 131143763: uncharacterized protein LOC131143763 [K17402]
- 131147779: uncharacterized protein LOC131147779 [K17408]
- 131153039: uncharacterized protein LOC131153039 [K17411]
- 131146076: uncharacterized protein LOC131146076 [K17413]
- 131150945: protein GAMETE CELL DEFECTIVE 1, mitochondrial isoform X1 [K27351]
- 131165080: small ribosomal subunit protein cS22 [K28431]
- 131153301: small ribosomal subunit protein cS23z [K19032]
- 131165873: small ribosomal subunit protein cS23-like isoform X1 [K19032]
- 131156434: small ribosomal subunit protein bTHXm [K19033]
- 131167965: small ribosomal subunit protein bTHXc [K19033]
- 131162349: large ribosomal subunit protein uL3 [K02925]
- 131163894: large ribosomal subunit protein uL3y [K02925]
- 131149495: large ribosomal subunit protein uL4-like [K02930]
- 131149496: large ribosomal subunit protein uL4 [K02930]
- 131152042: large ribosomal subunit protein uL18-like [K02932]
- 131159576: large ribosomal subunit protein uL18 [K02932]
- 131145654: large ribosomal subunit protein eL6-like [K02934]
- 131167675: large ribosomal subunit protein eL6-like isoform X1 [K02934]
- 131152931: large ribosomal subunit protein uL30y-like [K02937]
- 131158145: large ribosomal subunit protein uL30y-like [K02937]
- 131158148: large ribosomal subunit protein uL30y [K02937]
- 131159361: large ribosomal subunit protein uL30y-like [K02937]
- 131160712: large ribosomal subunit protein eL8y-like [K02936]
- 131167768: large ribosomal subunit protein eL8y [K02936]
- 131164892: large ribosomal subunit protein uL2 [K02938]
- 131146089: large ribosomal subunit protein uL6 [K02940]
- 131147980: large ribosomal subunit protein uL6-like [K02940]
- 131149005: large ribosomal subunit protein uL16 [K02866]
- 131149764: large ribosomal subunit protein uL16-like [K02866]
- 131152993: large ribosomal subunit protein uL1 [K02865]
- 131144899: large ribosomal subunit protein uL5 [K02868]
- 131149794: large ribosomal subunit protein uL5-like [K02868]
- 131148943: large ribosomal subunit protein uL11-like [K02870]
- 131165649: large ribosomal subunit protein uL11 [K02870]
- 131168595: large ribosomal subunit protein uL11-like [K02870]
- 131156327: large ribosomal subunit protein eL13z [K02873]
- 131157192: large ribosomal subunit protein eL13z-like [K02873]
- 131157193: large ribosomal subunit protein eL13z-like [K02873]
- 131145953: large ribosomal subunit protein uL13w-like [K02872]
- 131156323: large ribosomal subunit protein uL13w [K02872]
- 131150262: large ribosomal subunit protein eL14z isoform X1 [K02875]
- 131156330: large ribosomal subunit protein eL14y-like [K02875]
- 131163704: large ribosomal subunit protein eL15 [K02877]
- 131165974: large ribosomal subunit protein eL15-like [K02877]
- 131160553: large ribosomal subunit protein uL22y [K02880]
- 131150858: large ribosomal subunit protein eL18y [K02883]
- 131150859: large ribosomal subunit protein eL18y-like [K02883]
- 131154033: large ribosomal subunit protein eL18y [K02883]
- 131144303: large ribosomal subunit protein eL20 [K02882]
- 131149861: large ribosomal subunit protein eL20-like [K02882]
- 131155552: large ribosomal subunit protein eL20-like [K02882]
- 131150745: large ribosomal subunit protein eL19y-like [K02885]
- 131155260: large ribosomal subunit protein eL19y-like [K02885]
- 131163814: large ribosomal subunit protein eL21z/eL21y [K02889]
- 131167900: large ribosomal subunit protein eL21z/eL21y-like [K02889]
- 131150768: large ribosomal subunit protein eL22y-like [K02891]
- 131154306: large ribosomal subunit protein eL22z-like [K02891]
- 131154582: large ribosomal subunit protein eL22z [K02891]
- 131146523: large ribosomal subunit protein uL14x/uL14z/uL14y-like [K02894]
- 131146527: large ribosomal subunit protein uL14x/uL14z/uL14y-like [K02894]
- 131147235: large ribosomal subunit protein uL14x/uL14z/uL14y-like [K02894]
- 131148962: large ribosomal subunit protein uL14-like [K02894]
- 131151878: large ribosomal subunit protein uL14 isoform X1 [K02894]
- 131154378: large ribosomal subunit protein uL14-like [K02894]
- 131155076: large ribosomal subunit protein uL14 isoform X1 [K02894]
- 131162591: large ribosomal subunit protein uL14-like [K02894]
- 131166220: large ribosomal subunit protein uL14x/uL14z/uL14y-like [K02894]
- 131160615: large ribosomal subunit protein uL23-like isoform X1 [K02893]
- 131165576: large ribosomal subunit protein uL23 [K02893]
- 131149007: probable ribosome biogenesis protein RLP24 [K02896]
- 131155054: probable ribosome biogenesis protein RLP24 [K02896]
- 131162043: probable ribosome biogenesis protein RLP24 [K02896]
- 131164129: large ribosomal subunit protein eL24-like [K02896]
- 131165589: large ribosomal subunit protein eL24-like [K02896]
- 131168295: large ribosomal subunit protein eL24 [K02896]
- 131150699: large ribosomal subunit protein uL24z-like [K02898]
- 131150751: large ribosomal subunit protein uL24z [K02898]
- 131149434: large ribosomal subunit protein eL27x-like [K02901]
- 131156784: large ribosomal subunit protein eL27x-like [K02901]
- 131156791: large ribosomal subunit protein eL27x [K02901]
- 131158435: large ribosomal subunit protein eL27x-like [K02901]
- 131143452: large ribosomal subunit protein uL15x-like [K02900]
- 131144534: large ribosomal subunit protein uL15x [K02900]
- 131146885: large ribosomal subunit protein uL15x-like [K02900]
- 131159285: large ribosomal subunit protein uL15-like [K02900]
- 131164031: large ribosomal subunit protein eL28z-like [K02903]
- 131167727: large ribosomal subunit protein eL28y-like [K02903]
- 131151364: large ribosomal subunit protein eL29z [K02905]
- 131151365: large ribosomal subunit protein eL29z [K02905]
- 131159774: large ribosomal subunit protein eL30-like [K02908]
- 131159775: large ribosomal subunit protein eL30-like [K02908]
- 131160755: uncharacterized protein LOC131160755 [K02908]
- 131161477: large ribosomal subunit protein eL30 isoform X1 [K02908]
- 131147887: large ribosomal subunit protein eL31 [K02910]
- 131157098: large ribosomal subunit protein eL31 [K02910]
- 131157108: large ribosomal subunit protein eL31-like [K02910]
- 131150354: large ribosomal subunit protein eL32z [K02912]
- 131156187: large ribosomal subunit protein eL32z-like [K02912]
- 131146647: large ribosomal subunit protein eL34-like [K02915]
- 131146911: large ribosomal subunit protein eL34 [K02915]
- 131152166: large ribosomal subunit protein eL34-like [K02915]
- 131166641: large ribosomal subunit protein eL34-like isoform X1 [K02915]
- 131149355: large ribosomal subunit protein uL29-like isoform X1 [K02918]
- 131159725: large ribosomal subunit protein uL29-like [K02918]
- 131167049: large ribosomal subunit protein uL29 [K02918]
- 131167026: large ribosomal subunit protein eL33w-like [K02917]
- 131168367: large ribosomal subunit protein eL33w isoform X1 [K02917]
- 131143684: large ribosomal subunit protein eL36x-like [K02920]
- 131145612: large ribosomal subunit protein eL36x-like [K02920]
- 131165270: large ribosomal subunit protein eL36x-like [K02920]
- 131150894: large ribosomal subunit protein eL37x-like isoform X1 [K02922]
- 131157762: large ribosomal subunit protein eL37z [K02922]
- 131164511: large ribosomal subunit protein eL43 isoform X1 [K02921]
- 131165708: large ribosomal subunit protein eL43 [K02921]
- 131150956: large ribosomal subunit protein eL38z/eL38y-like [K02923]
- 131150958: large ribosomal subunit protein eL38z/eL38y [K02923]
- 131146834: large ribosomal subunit protein eL39-like [K02924]
- 131150337: large ribosomal subunit protein eL39 [K02924]
- 131155853: large ribosomal subunit protein eL39-like [K02924]
- 131156762: large ribosomal subunit protein eL39-like [K02924]
- 131157445: large ribosomal subunit protein eL39 [K02924]
- 131160626: large ribosomal subunit protein eL39-like [K02924]
- 131164995: large ribosomal subunit protein eL39-like [K02924]
- 131168582: large ribosomal subunit protein eL39-like [K02924]
- 131145623: ubiquitin-ribosomal protein eL40 fusion protein isoform X1 [K02927]
- 131162854: ubiquitin isoform X1 [K02927]
- 131166913: ubiquitin isoform X1 [K02927]
- 131158015: large ribosomal subunit protein eL42 [K02929]
- 131153647: large ribosomal subunit protein uL10 [K02941]
- 131160305: large ribosomal subunit protein uL10 [K02941]
- 131146044: large ribosomal subunit protein P1-like isoform X1 [K02942]
- 131146045: large ribosomal subunit protein P1-like [K02942]
- 131162020: large ribosomal subunit protein P2y-like isoform X1 [K02943]
- 131166823: LOW QUALITY PROTEIN: large ribosomal subunit protein P2-like [K02943]
- 131166249: large ribosomal subunit protein P3-like [K28397]
- 131163929: large ribosomal subunit protein uL1c [K02863]
- 131151665: large ribosomal subunit protein uL3m [K02906]
- 131166976: large ribosomal subunit protein uL3c [K02906]
- 131147711: large ribosomal subunit protein uL4c [K02926]
- 131161740: uncharacterized protein LOC131161740 [K02926]
- 131165613: large ribosomal subunit protein uL5c [K02931]
- 131147573: large ribosomal subunit protein uL6c [K02933]
- 131162377: large ribosomal subunit protein uL6m [K02933]
- 131146312: uncharacterized protein LOC131146312 [K02939]
- 131149514: large ribosomal subunit protein bL9c [K02939]
- 131167081: large ribosomal subunit protein uL10c [K02864]
- 131151634: large ribosomal subunit protein uL11m [K02867]
- 131158806: large ribosomal subunit protein uL11c [K02867]
- 131146500: uncharacterized protein LOC131146500 [K02935]
- 131146895: uncharacterized protein LOC131146895 isoform X1 [K02935]
- 131157923: uncharacterized protein LOC131157923 [K02935]
- 131160356: uncharacterized protein LOC131160356 [K02935]
- 131166242: uncharacterized protein LOC131166242 [K02935]
- 131168480: large ribosomal subunit protein bL12c-like [K02935]
- 131161723: large ribosomal subunit protein uL13c [K02871]
- 131168348: uncharacterized protein LOC131168348 [K02871]
- 131155247: large ribosomal subunit protein uL14mz [K02874]
- 131148870: uncharacterized protein LOC131148870 [K02876]
- 131154568: large ribosomal subunit protein uL15c [K02876]
- 131157461: uncharacterized protein LOC131157461 isoform X1 [K02879]
- 131159923: large ribosomal subunit protein bL17c [K02879]
- 131167008: uncharacterized protein LOC131167008 [K02879]
- 131149269: uncharacterized protein LOC131149269 [K02881]
- 131158396: large ribosomal subunit protein uL18c-like isoform X1 [K02881]
- 131165328: uncharacterized protein LOC131165328 [K02881]
- 131164133: large ribosomal subunit protein bL19cy-like [K02884]
- 131159171: uncharacterized protein LOC131159171 [K02887]
- 131144604: large ribosomal subunit protein bL21m isoform X1 [K02888]
- 131162926: large ribosomal subunit protein bL21c [K02888]
- 131151774: uncharacterized protein LOC131151774 [K02890]
- 131150475: uncharacterized protein LOC131150475 [K02892]
- 131159549: uncharacterized protein LOC131159549 isoform X1 [K02892]
- 131156198: large ribosomal subunit protein uL24c isoform X1 [K02895]
- 131164153: uncharacterized protein LOC131164153 [K02895]
- 131153554: uncharacterized protein LOC131153554 [K02897]
- 131163041: uncharacterized protein LOC131163041 [K02897]
- 131154864: large ribosomal subunit protein bL27c [K02899]
- 131156218: uncharacterized protein LOC131156218 [K02899]
- 131150662: uncharacterized protein LOC131150662 [K02902]
- 131152193: large ribosomal subunit protein bL28c [K02902]
- 131159612: large ribosomal subunit protein uL29c [K02904]
- 131148191: uncharacterized protein LOC131148191 isoform X1 [K02907]
- 131155484: uncharacterized protein LOC131155484 [K02907]
- 131163058: large ribosomal subunit protein bL31c [K02909]
- 131143762: uncharacterized protein LOC131143762 [K02911]
- 131150154: uncharacterized protein LOC131150154 [K02913]
- 131144098: large ribosomal subunit protein bL34c [K02914]
- 131159855: uncharacterized protein LOC131159855 [K02914]
- 131157213: large ribosomal subunit protein bL35c [K02916]
- 131157389: uncharacterized protein LOC131157389 [K02919]
- 131167948: uncharacterized protein LOC131167948 [K17422]
- 131150519: large ribosomal subunit protein mL43 [K17424]
- 131154241: uncharacterized protein LOC131154241 [K17426]
- 131147258: uncharacterized protein LOC131147258 [K17427]
- 131145575: uncharacterized protein LOC131145575 [K17428]
- 131162271: uncharacterized protein LOC131162271 [K17434]
- 131167826: large ribosomal subunit protein mL54-like [K17435]
- 131159689: large ribosomal subunit protein cL37 [K19034]
- 131161281: large ribosomal subunit protein cL38 [K19035]
